Exchange with the medium in the metabolic network seed_Seed169963_1 of Listeria monocytogenes serovar 1/2a (strain ATCC BAA-679 / EGD-e)

- (EX_cpd00067_e): H(+) [extracellular region] <=> H(+) [model boundary]
- (EX_cpd01171_e): galactitol [extracellular region] <=> galactitol [model boundary]
- (EX_cpd00053_e): L-glutamine [extracellular region] <=> L-glutamine [model boundary]
- (EX_cpd00540_e): glycine betaine [extracellular region] <=> glycine betaine [model boundary]
- (EX_cpd00100_e): glycerol [extracellular region] <=> glycerol [model boundary]
- (EX_cpd00033_e): glycine [extracellular region] <=> glycine [model boundary]
- (EX_cpd00531_e): Hg(2+) [extracellular region] <=> Hg(2+) [model boundary]
- (EX_cpd00205_e): K(+) [extracellular region] <=> K(+) [model boundary]
- (EX_cpd00637_e): D-methionine [extracellular region] <=> D-methionine [model boundary]
- (EX_cpd00060_e): L-methionine [extracellular region] <=> L-methionine [model boundary]
- (EX_cpd00254_e): Mg(2+) [extracellular region] <=> Mg(2+) [model boundary]
- (EX_cpd00030_e): Mn(2+) [extracellular region] <=> Mn(2+) [model boundary]
- (EX_cpd11574_e): molybdate [extracellular region] <=> molybdate [model boundary]
- glutaconyl-CoA decarboxylase (EX_cpd00971_e): Na(+) [extracellular region] <=> Na(+) [model boundary]. EC 7.2.4.5
- (EX_cpd00075_e): nitrite [extracellular region] <=> nitrite [model boundary]
- (EX_cpd00013_e): NH4(+) [extracellular region] <=> NH4(+) [model boundary]
- (EX_cpd00007_e): O2 [extracellular region] <=> O2 [model boundary]
- (EX_cpd00118_e): putrescine [extracellular region] <=> putrescine [model boundary]
- (EX_cpd00220_e): riboflavin [extracellular region] <=> riboflavin [model boundary]
- (EX_cpd01030_e): salicin [extracellular region] <=> salicin [model boundary]
- (EX_cpd00588_e): D-sorbitol [extracellular region] <=> D-sorbitol [model boundary]
- (EX_cpd00054_e): L-serine [extracellular region] <=> L-serine [model boundary]
- (EX_cpd00048_e): sulfate [extracellular region] <=> sulfate [model boundary]
- (EX_cpd00264_e): spermidine [extracellular region] <=> spermidine [model boundary]
- (EX_cpd00309_e): xanthine [extracellular region] <=> xanthine [model boundary]
- (EX_cpd00034_e): Zn(2+) [extracellular region] <=> Zn(2+) [model boundary]
- (EX_cpd00224_e): L-arabinose [extracellular region] <=> L-arabinose [model boundary]
- (BIOMASS_EXT/EX_cpd11416_c): biomass [cytoplasm] <=> biomass [model boundary]
- (EX_cpd11582_e): Ala L Thr L [extracellular region] <=> Ala L Thr L [model boundary]
- (EX_cpd11586_e): Ala L glu L [extracellular region] <=> Ala L glu L [model boundary]
- (EX_cpd11583_e): L-alanyl-L-leucine [extracellular region] <=> L-alanyl-L-leucine [model boundary]
- (EX_cpd11581_e): Gly asn L [extracellular region] <=> Gly asn L [model boundary]
- (EX_cpd11592_e): Gly glu L [extracellular region] <=> Gly glu L [model boundary]
- (EX_cpd11588_e): Gly pro L [extracellular region] <=> Gly pro L [model boundary]
- (EX_cpd11590_e): Met L ala L [extracellular region] <=> Met L ala L [model boundary]
- (EX_cpd11576_e): L methionine R oxide [extracellular region] <=> L methionine R oxide [model boundary]
- (EX_cpd00023_e): L-glutamate [extracellular region] <=> L-glutamate [model boundary]
- (EX_cpd00138_e): D-mannose [extracellular region] <=> D-mannose [model boundary]
- (EX_cpd01914_e): L-methionine S-oxide [extracellular region] <=> L-methionine S-oxide [model boundary]
- (EX_cpd00314_e): D-mannitol [extracellular region] <=> D-mannitol [model boundary]
- (EX_cpd00009_e): phosphate [extracellular region] <=> phosphate [model boundary]
- (EX_cpd00129_e): L-proline [extracellular region] <=> L-proline [model boundary]
- (EX_cpd00076_e): sucrose [extracellular region] <=> sucrose [model boundary]
- (EX_cpd00073_e): urea [extracellular region] <=> urea [model boundary]
- (EX_cpd00305_e): thiamine [extracellular region] <=> thiamine [model boundary]
- (EX_cpd00082_e): D-fructose [extracellular region] <=> D-fructose [model boundary]
- (EX_cpd04097_e): Pb(2+) [extracellular region] <=> Pb(2+) [model boundary]
- (EX_cpd01981_e): 5-(methylsulfanyl)-D-ribose [extracellular region] <=> 5-(methylsulfanyl)-D-ribose [model boundary]
- (EX_cpd03696_e): hydroquinone O-beta-D-glucopyranoside [extracellular region] <=> hydroquinone O-beta-D-glucopyranoside [model boundary]
- (EX_cpd01329_e): alpha-maltohexaose [extracellular region] <=> alpha-maltohexaose [model boundary]
- (EX_cpd01262_e): alpha-maltotriose [extracellular region] <=> alpha-maltotriose [model boundary]
- (EX_cpd00794_e): alpha,alpha-trehalose [extracellular region] <=> alpha,alpha-trehalose [model boundary]
- (EX_cpd00492_e): N-acetyl-D-mannosamine [extracellular region] <=> N-acetyl-D-mannosamine [model boundary]
- (EX_cpd00226_e): hypoxanthine [extracellular region] <=> hypoxanthine [model boundary]
- (EX_cpd04098_e): arsenite [extracellular region] <=> arsenite [model boundary]
- (EX_cpd00276_e): beta-D-glucosamine [extracellular region] <=> beta-D-glucosamine [model boundary]
- (EX_cpd00122_e): N-acetyl-D-glucosamine [extracellular region] <=> N-acetyl-D-glucosamine [model boundary]
- (EX_cpd00092_e): Uracil [extracellular region] <=> Uracil [model boundary]
- (EX_cpd00681_e): unnamed compound MNXM1364761 (id of the beta release) [extracellular region] <=> unnamed compound MNXM1364761 (id of the beta release) [model boundary]
- (EX_cpd03724_e): ferrichrome [extracellular region] <=> ferrichrome [model boundary]
- (EX_cpd00039_e): L-lysine [extracellular region] <=> L-lysine [model boundary]
- (EX_cpd00635_e): Cbl [extracellular region] <=> Cbl [model boundary]
- (EX_cpd00179_e): D-maltose [extracellular region] <=> D-maltose [model boundary]
- (EX_cpd00027_e): D-glucose [extracellular region] <=> D-glucose [model boundary]
- (EX_cpd01092_e): allantoin [extracellular region] <=> allantoin [model boundary]
- (EX_cpd00098_e): choline [extracellular region] <=> choline [model boundary]
- (EX_cpd11597_e): Arsenobetaine [extracellular region] <=> Arsenobetaine [model boundary]
- (EX_cpd11589_e): glycyl-L-aspartate [extracellular region] <=> glycyl-L-aspartate [model boundary]
- (EX_cpd11580_e): glycyl-L-glutamine [extracellular region] <=> glycyl-L-glutamine [model boundary]
- (EX_cpd11591_e): glycyl-L-methionine [extracellular region] <=> glycyl-L-methionine [model boundary]
- (EX_cpd00281_e): 4-aminobutanoate [extracellular region] <=> 4-aminobutanoate [model boundary]
- (EX_cpd15378_e): 4-hydroxybenzyl alcohol [extracellular region] <=> 4-hydroxybenzyl alcohol [model boundary]
- (EX_cpd00117_e): D-alanine [extracellular region] <=> D-alanine [model boundary]
- (EX_cpd01048_e): arsenate [extracellular region] <=> arsenate [model boundary]
- (EX_cpd00104_e): biotin [extracellular region] <=> biotin [model boundary]
- (EX_cpd00063_e): Ca(2+) [extracellular region] <=> Ca(2+) [model boundary]. EC 3.6.3.8
- (EX_cpd01012_e): Cd(2+) [extracellular region] <=> Cd(2+) [model boundary]
- (EX_cpd01017_e): L-cysteinylglycine [extracellular region] <=> L-cysteinylglycine [model boundary]
- (EX_cpd00158_e): D-cellobiose [extracellular region] <=> D-cellobiose [model boundary]
- (EX_cpd00099_e): chloride [extracellular region] <=> chloride [model boundary]
- (EX_cpd00011_e): CO2 [extracellular region] <=> CO2 [model boundary]
- (EX_cpd00149_e): Co(2+) [extracellular region] <=> Co(2+) [model boundary]
- (EX_cpd00266_e): (R)-carnitine [extracellular region] <=> (R)-carnitine [model boundary]
- (EX_cpd00307_e): cytosine [extracellular region] <=> cytosine [model boundary]
- (EX_cpd00058_e): Cu(2+) [extracellular region] <=> Cu(2+) [model boundary]
- (EX_cpd00550_e): D-serine [extracellular region] <=> D-serine [model boundary]
- (EX_cpd00162_e): ethanolamine [extracellular region] <=> ethanolamine [model boundary]
- (EX_cpd00001_e): H2O [extracellular region] <=> H2O [model boundary]
- (EX_cpd10515_e): Fe(2+) [extracellular region] <=> Fe(2+) [model boundary]
- (EX_cpd10516_e): Fe(3+) [extracellular region] <=> Fe(3+) [model boundary]
- (EX_cpd00047_e): formate [extracellular region] <=> formate [model boundary]
- (EX_cpd11585_e): L-alanylglycine [extracellular region] <=> L-alanylglycine [model boundary]
- (EX_cpd11593_e): L-alanyl-L-aspartate [extracellular region] <=> L-alanyl-L-aspartate [model boundary]
- (EX_cpd15605_e): Gly-Phe [extracellular region] <=> Gly-Phe [model boundary]
- (EX_cpd08306_e): Butyro-betaine [extracellular region] <=> Butyro-betaine [model boundary]
- (EX_cpd15603_e): Gly-Cys [extracellular region] <=> Gly-Cys [model boundary]
- (EX_cpd15606_e): Gly-Tyr [extracellular region] <=> Gly-Tyr [model boundary]
- (EX_cpd11587_e): L-alanyl-L-glutamine [extracellular region] <=> L-alanyl-L-glutamine [model boundary]
- (EX_cpd03424_e): Vitamin B12 [extracellular region] <=> Vitamin B12 [model boundary]
- (EX_cpd08305_e): Crotono-betaine [extracellular region] <=> Crotono-betaine [model boundary]
- (EX_cpd11584_e): L-alanyl-L-histidine [extracellular region] <=> L-alanyl-L-histidine [model boundary]
- (EX_cpd15604_e): glycyl-L-leucine [extracellular region] <=> glycyl-L-leucine [model boundary]
- (EX_cpd00423_e): Vitamin B12r [extracellular region] <=> Vitamin B12r [model boundary]
